Pathway: Mismatch repair - Flavobacterium covae
KEGG pathway fcv03430
Organism: Flavobacterium covae (Prokaryotes > Bacteria > Bacteroidota > Flavobacterium)
The steps and any description are KEGG's general ones. This genome's genes are matched to them by orthology.
Class: Genetic Information Processing > Replication and repair

DNA mismatch repair (MMR) is a highly conserved biological pathway that plays a key role in maintaining genomic stability. MMR corrects DNA mismatches generated during DNA replication, thereby preventing mutations from becoming permanent in dividing cells. MMR also suppresses homologous recombination and was recently shown to play a role in DNA damage signaling. Defects in MMR are associated with genome-wide instability, predisposition to certain types of cancer including HNPCC, resistance to certain chemotherapeutic agents, and abnormalities in meiosis and sterility in mammalian systems. The Escherichia coli MMR pathway has been extensively studied and is well characterized. In E. coli, the mismatch-activated MutS-MutL-ATP complex licenses MutH to incise the nearest unmethylated GATC sequence. UvrD and an exonuclease generate a gap. This gap is filled by pol III and DNA ligase. The GATC sites are then methylated by Dam. Several human MMR proteins have been identified based on their homology to E. coli MMR proteins. These include human homologs of MutS and MutL. Although E. coli MutS and MutL proteins are homodimers, human MutS and MutL homologs are heterodimers. The role of hemimethylated dGATC sites as a signal for strand discrimination is not conserved from E. coli to human. Human MMR is presumed to be nick-directed in vivo, and is thought to discriminate daughter and template strands using a strand-specific nick.

## Genes
* AWN65_12155: DNA mismatch repair protein MutS [K03555]
* AWN65_04835: DNA mismatch repair protein MutS [K07456]
* AWN65_08285: DNA mismatch repair protein MutL [K03572]
* AWN65_07435: ATP-dependent DNA helicase [K03657; EC 5.6.2.4]
* AWN65_06645: single-stranded-DNA-specific exonuclease RecJ [K07462; EC 3.1.-.-]
* AWN65_00050: single-stranded DNA-binding protein [K03111]
* AWN65_01510: single-stranded DNA-binding protein [K03111]
* AWN65_12710: DNA polymerase III subunit alpha [K02337; EC 2.7.7.7]
* AWN65_10110: DNA polymerase III subunit beta [K02338; EC 2.7.7.7]
* AWN65_07285: DNA polymerase III subunit gamma/tau [K02343; EC 2.7.7.7]
* AWN65_04810: DNA polymerase III subunit delta [K02340; EC 2.7.7.7]
* AWN65_14160: DNA polymerase III subunit delta' [K02341; EC 2.7.7.7]
* AWN65_02465: exonuclease [K02342; EC 2.7.7.7]
* AWN65_05295: DNA polymerase III subunit epsilon [K02342; EC 2.7.7.7]
* AWN65_08030: DNA polymerase III subunit epsilon [K02342; EC 2.7.7.7]
* AWN65_06255: DNA ligase (NAD(+)) LigA [K01972; EC 6.5.1.2]
